# Spinocerebellar ataxia - Gorilla gorilla gorilla (western lowland gorilla)
KEGG pathway ggo05017
Organism: Gorilla gorilla gorilla (western lowland gorilla) (Eukaryotes > Animals > Mammals > Primates)
Projected from a reference pathway through KEGG orthologs, so not all of it need apply to this organism.
Class: Human Diseases > Neurodegenerative disease

Interactions and regulation (reference wiring, genes placed by orthology)
* L-Glutamate activates GRM1 and GRIA1/GRIA2/GRIA3.
* GRM1 activates GNAQ.
* GNAQ activates PLCB3 group (PLCB3, PLCB2, PLCB1, PLCB4).
* PLCB3 group activates Diacylglycerol and D-myo-Inositol 1,4,5-trisphosphate.
* D-myo-Inositol 1,4,5-trisphosphate activates ITPR1/ITPR2/ITPR3.
* Diacylglycerol activates PRKCA/PRKCB/PRKCG.
* PRKCA/PRKCB/PRKCG has lost its interaction with TRPC3.
* Calcium cation activates RYR1.
* ATXN2L group (ATXN2L, ATXN2, ATXN3L, ATXN3) activates ITPR1/ITPR2/ITPR3.
* PDYN activates GRIN1 group (GRIN1, GRIN2A, GRIN2B, GRIN2C, GRIN2D, GRIN3A, GRIN3B).
* OMA1 activates OPA1.
* PRKCA/PRKCB/PRKCG inhibits TRPC3.
* SPTBN2 inhibits GRM1.
* ATXN3L/ATXN3 indirectly inhibits the complex of PSMA6 group (PSMA6, PSMA2, PSMA4, PSMA8, PSMA7, PSMA5, PSMA1, PSMA3, PSMB6, PSMB7, PSMB3, PSMB2, PSMB5, PSMB1, PSMB4, 129530405 [PSMA6], 109024670 [PSMA2], 109028113 [PSMA5], 129525329 [PSMA5], 129525664 [PSMA5], 129532613 [PSMA5]) + PSMC2 group (PSMC2, PSMC1, PSMC4, PSMC6, PSMC3, PSMC5, PSMD2, PSMD1, PSMD3, PSMD9, PSMD12, PSMD11, PSMD6, PSMD7, PSMD13, PSMD4, PSMD14, PSMD8, ADRM1, SEM1, 101145965 [PSMC6], 109026848 [SHFM1]).
* The complex of ERN1 + TRAF2 activates MAP3K5.
* MAP3K5 activates MAPK8/MAPK10/MAPK9.
* ATXN1/ATXN1L inhibits KAT5.
* The complex of KAT5 + RORA has lost its interaction with ITPR1, ATP2A3 group (ATP2A3, ATP2A2, ATP2A1, 115932652 [ATP2A]), TRPC3, SLC1A6 and GRM1.
* AMBRA1 activates BECN1/BECN2 by phosphorylation.
* ATXN3L/ATXN3 has lost its interaction with BECN1/BECN2.
* PUM2/PUM1 has lost its interaction with ATXN1/ATXN1L.
* MTOR inhibits ULK1/ULK2 by phosphorylation.
* PIK3C3 activates 1-Phosphatidyl-1D-myo-inositol 3-phosphate.
* 1-Phosphatidyl-1D-myo-inositol 3-phosphate activates WIPI2/WIPI1.
* ATG2B/ATG2A binds WIPI2/WIPI1.
* TBP/TBPL1/TBPL2 has lost its interaction with XBP1 and MYOD1.
* TBP/TBPL1/TBPL2 inhibits RBPJL/RBPJ, SP1, GTF2B and NFYA.
* RELN activates VLDLR.
* VLDLR binds DAB1.
* DAB1 activates PIK3CA group (PIK3CA, PIK3CD, PIK3CB, PIK3R3, PIK3R1, PIK3R2).
* PIK3CA group activates AKT2/AKT3/AKT1.

Genes
* PIK3C3 (101152991): phosphatidylinositol 3-kinase catalytic subunit type 3 [K00914; EC 2.7.1.137]
* PIK3CA (101143811): phosphatidylinositol 4,5-bisphosphate 3-kinase catalytic subunit alpha isoform [K00922; EC 2.7.1.153]
* PIK3CD (101146434): phosphatidylinositol 4,5-bisphosphate 3-kinase catalytic subunit delta isoform isoform X1 [K00922; EC 2.7.1.153]
* PIK3CB (101152123): phosphatidylinositol 4,5-bisphosphate 3-kinase catalytic subunit beta isoform [K00922; EC 2.7.1.153]
* PIK3R3 (101129336): phosphatidylinositol 3-kinase regulatory subunit gamma isoform X1 [K02649]
* PIK3R1 (101130978): phosphatidylinositol 3-kinase regulatory subunit alpha isoform X2 [K02649]
* PIK3R2 (101135298): phosphatidylinositol 3-kinase regulatory subunit beta [K02649]
* PRKCA (101124828): protein kinase [K02677; EC 2.7.11.13]
* PSMA1 (101147397): proteasome subunit alpha type-1 isoform X1 [K02725; EC 3.4.25.1]
* PSMA2 (101125092): proteasome subunit alpha type-2 [K02726; EC 3.4.25.1]
* 109024670: proteasome subunit alpha type-2-like [K02726; EC 3.4.25.1]
* PSMA3 (101143558): proteasome subunit alpha type-3 [K02727; EC 3.4.25.1]
* PSMA4 (101137931): proteasome subunit alpha type-4 isoform X1 [K02728; EC 3.4.25.1]
* PSMA5 (101151849): proteasome subunit alpha type-5 [K02729; EC 3.4.25.1]
* 109028113: proteasome subunit alpha type-5 [K02729; EC 3.4.25.1]
* 129525329: proteasome subunit alpha type-5-like [K02729; EC 3.4.25.1]
* 129525664: proteasome subunit alpha type-5-like isoform X1 [K02729; EC 3.4.25.1]
* 129532613: proteasome subunit alpha type-5-like [K02729; EC 3.4.25.1]
* PSMA6 (101131305): proteasome subunit alpha type-6 isoform X1 [K02730; EC 3.4.25.1]
* 129530405: proteasome subunit alpha type-6-like [K02730; EC 3.4.25.1]
* PSMA8 (101141876): proteasome subunit alpha-type 8 [K02731; EC 3.4.25.1]
* PSMA7 (101151568): proteasome subunit alpha type-7 [K02731; EC 3.4.25.1]
* PSMB1 (101127135): proteasome subunit beta type-1 [K02732; EC 3.4.25.1]
* PSMB2 (101148938): proteasome subunit beta type-2 isoform X1 [K02734; EC 3.4.25.1]
* PSMB3 (101150208): proteasome subunit beta type-3 [K02735; EC 3.4.25.1]
* PSMB4 (101128397): proteasome subunit beta type-4 [K02736; EC 3.4.25.1]
* PSMB5 (101128203): proteasome subunit beta type-5 isoform X1 [K02737; EC 3.4.25.1]
* PSMB6 (101136619): proteasome subunit beta type-6 isoform X1 [K02738; EC 3.4.25.1]
* PSMB7 (101151594): proteasome subunit beta type-7 [K02739; EC 3.4.25.1]
* PSMD2 (101152961): 26S proteasome non-ATPase regulatory subunit 2 [K03028]
* PSMD4 (101154371): 26S proteasome non-ATPase regulatory subunit 4 isoform X2 [K03029]
* PSMD14 (101138770): 26S proteasome non-ATPase regulatory subunit 14 [K03030]
* PSMD8 (101138477): 26S proteasome non-ATPase regulatory subunit 8 [K03031]
* PSMD1 (101153440): 26S proteasome non-ATPase regulatory subunit 1 [K03032]
* PSMD3 (101143222): 26S proteasome non-ATPase regulatory subunit 3 [K03033]
* PSMD12 (101126621): 26S proteasome non-ATPase regulatory subunit 12 [K03035]
* PSMD11 (101147218): 26S proteasome non-ATPase regulatory subunit 11 [K03036]
* PSMD6 (101151153): 26S proteasome non-ATPase regulatory subunit 6 isoform X1 [K03037]
* PSMD7 (101126869): 26S proteasome non-ATPase regulatory subunit 7 [K03038]
* PSMD13 (101126459): 26S proteasome non-ATPase regulatory subunit 13 [K03039]
* PSMC2 (101139085): 26S proteasome regulatory subunit 7 [K03061]
* PSMC1 (101148521): 26S proteasome regulatory subunit 4 [K03062]
* PSMC4 (101135054): 26S proteasome regulatory subunit 6B [K03063]
* 101145965: 26S proteasome regulatory subunit 10B-like [K03064]
* PSMC6 (101153204): 26S proteasome regulatory subunit 10B [K03064]
* PSMC3 (101128863): LOW QUALITY PROTEIN: 26S proteasome regulatory subunit 6A [K03065]
* PSMC3 (129525293): 26S proteasome regulatory subunit T5 [K03065]
* PSMC5 (101153929): 26S proteasome regulatory subunit 8 isoform X1 [K03066]
* TBP (101125579): TATA-box-binding protein [K03120]
* TBPL1 (101131473): TATA box-binding protein-like protein 1 [K03120]
* TBPL2 (101134300): TATA box-binding protein-like protein 2 [K03120]
* GTF2B (101127662): transcription initiation factor IIB [K03124]
* TRAF2 (101144745): TNF receptor-associated factor 2 isoform X1 [K03173; EC 2.3.2.27]
* CACNA1A (101127257): LOW QUALITY PROTEIN: voltage-dependent P/Q-type calcium channel subunit alpha-1A [K04344]
* MAP3K5 (101147354): mitogen-activated protein kinase kinase kinase 5 isoform X1 [K04426; EC 2.7.11.25]
* MAPK8 (101124033): mitogen-activated protein kinase 8 isoform X2 [K04440; EC 2.7.11.24]
* MAPK10 (101133141): mitogen-activated protein kinase 10 isoform X1 [K04440; EC 2.7.11.24]
* MAPK9 (101152026): mitogen-activated protein kinase 9 isoform X1 [K04440; EC 2.7.11.24]
* AKT2 (101137723): RAC-beta serine/threonine-protein kinase isoform X1 [K04456; EC 2.7.11.1]
* AKT3 (101138019): RAC-gamma serine/threonine-protein kinase [K04456; EC 2.7.11.1]
* AKT1 (129526696): RAC-alpha serine/threonine-protein kinase [K04456; EC 2.7.11.1]
* GRM1 (101150458): metabotropic glutamate receptor 1 isoform X1 [K04603]
* GNAQ (101149651): guanine nucleotide-binding protein G(q) subunit alpha [K04634]
* SP1 (129525695): transcription factor Sp1 isoform X1 [K04684]
* KCNC3 (101137465): potassium voltage-gated channel Shaw-related subfamily C member 3 [K04889]
* KCND3 (101124035): potassium voltage-gated channel Shal-related subfamily D member 3 [K04893]
* ITPR1 (101151145): inositol 1,4,5-trisphosphate receptor type 1 isoform X1 [K04958]
* ITPR2 (101151502): inositol 1,4,5-trisphosphate receptor type 2 [K04959]
* ITPR3 (101124725): inositol 1,4,5-trisphosphate receptor type 3 isoform X6 [K04960]
* RYR1 (101143735): ryanodine receptor 1 [K04961]
* TRPC3 (101130961): transient receptor potential cation channel subfamily C member 3 [K04966]
* GRIA1 (101145558): glutamate receptor 1 isoform X2 [K05197]
* GRIA2 (101146262): glutamate receptor 2 isoform X3 [K05198]
* GRIA3 (101128020): glutamate receptor 3 isoform X1 [K05199]
* GRIN1 (101146203): glutamate receptor ionotropic, NMDA 1 isoform X1 [K05208]
* GRIN2A (101124569): glutamate receptor ionotropic, NMDA 2A isoform X2 [K05209]
* GRIN2B (101127573): glutamate receptor ionotropic, NMDA 2B [K05210]
* GRIN2C (101146970): glutamate receptor ionotropic, NMDA 2C [K05211]
* GRIN2D (101128942): glutamate receptor ionotropic, NMDA 2D [K05212]
* GRIN3A (101144498): glutamate receptor ionotropic, NMDA 3A [K05213]
* GRIN3B (101127983): glutamate receptor ionotropic, NMDA 3B [K05214]
* SLC1A6 (101144103): solute carrier family 1 (high affinity glutamate/aspartate transporter), member 6 [K05617]
* ATP2A3 (101124707): sarcoplasmic/endoplasmic reticulum calcium ATPase 3 isoform X1 [K05853; EC 7.2.2.10]
* ATP2A2 (101140334): sarcoplasmic/endoplasmic reticulum calcium ATPase 2 isoform X2 [K05853; EC 7.2.2.10]
* ATP2A1 (101141624): sarcoplasmic/endoplasmic reticulum calcium ATPase 1 [K05853; EC 7.2.2.10]
* 115932652: LOW QUALITY PROTEIN: sarcoplasmic/endoplasmic reticulum calcium ATPase 3-like [K05853; EC 7.2.2.10]
* PLCB3 (101129357): 1-phosphatidylinositol 4,5-bisphosphate phosphodiesterase beta-3 [K05858; EC 3.1.4.11]
* PLCB2 (101140350): 1-phosphatidylinositol 4,5-bisphosphate phosphodiesterase beta-2 isoform X1 [K05858; EC 3.1.4.11]
* PLCB1 (101153613): 1-phosphatidylinositol 4,5-bisphosphate phosphodiesterase beta-1 isoform X1 [K05858; EC 3.1.4.11]
* PLCB4 (101154323): 1-phosphatidylinositol 4,5-bisphosphate phosphodiesterase beta-4 [K05858; EC 3.1.4.11]
* VDAC1 (101127243): voltage-dependent anion-selective channel protein 1 isoform X1 [K05862]
* 109024694: voltage-dependent anion channel protein 1 [K05862]
* 115935285: voltage-dependent anion channel protein 1 [K05862]
* SLC25A4 (101132025): ADP/ATP translocase 1 [K05863]
* SLC25A5 (101138376): ADP/ATP translocase 2 [K05863]
* SLC25A31 (101143704): ADP/ATP translocase 4 isoform X2 [K05863]
* 129530050: solute carrier family 25 (mitochondrial adenine nucleotide translocator), member 4/5/6/31 [K05863]
* RBPJL (101138720): recombining binding protein suppressor of hairless-like protein isoform X1 [K06053]
* RBPJ (101138918): recombining binding protein suppressor of hairless isoform X3 [K06053]
* RELN (101141160): reelin [K06249; EC 3.4.21.-]
* ADRM1 (101153136): proteasomal ubiquitin receptor ADRM1 [K06691]
* PSMD9 (101152227): 26S proteasome non-ATPase regulatory subunit 9 isoform X1 [K06693]
* MTOR (101138990): serine/threonine-protein kinase mTOR [K07203; EC 2.7.11.1]
* NFYA (101153000): nuclear transcription factor Y subunit alpha isoform X1 [K08064]
* ULK2 (101133270): serine/threonine-protein kinase ULK2 isoform X1 [K08269; EC 2.7.11.1]
* ATG13 (101147052): autophagy-related protein 13 isoform X1 [K08331]
* PIK3R4 (101143072): phosphoinositide 3-kinase regulatory subunit 4 [K08333; EC 2.7.11.1]
* BECN1 (101130002): beclin-1 isoform X1 [K08334]
* BECN2 (101131888): beclin-2 [K08334]
* RORA (101125058): nuclear receptor ROR-alpha isoform X1 [K08532]
* 101126237: LOW QUALITY PROTEIN: cytochrome c 2-like [K08738]
* 101129170: cytochrome c-like [K08738]
* CYCS (101135431): cytochrome c [K08738]
* 101146129: cytochrome c [K08738]
* 101152462: cytochrome c-like [K08738]
* 109023149: cytochrome c [K08738]
* 109025909: cytochrome c [K08738]
* 109027916: cytochrome c-like [K08738]
* 115932158: cytochrome c-like [K08738]
* 115933428: cytochrome c [K08738]
* 129524120: cytochrome c [K08738]
* 129526136: cytochrome c [K08738]
* 129526436: cytochrome c [K08738]
* 129527250: cytochrome c [K08738]
* ERN1 (101133025): serine/threonine-protein kinase/endoribonuclease IRE1 [K08852; EC 2.7.11.1, 3.1.26.-]
* AFG3L2 (101135533): AFG3-like protein 2 [K08956; EC 3.4.24.-]
* XBP1 (101152414): LOW QUALITY PROTEIN: X-box-binding protein 1 [K09027]
* MYOD1 (101130809): myoblast determination protein 1 [K09064]
* PPIF (101128634): LOW QUALITY PROTEIN: peptidyl-prolyl cis-trans isomerase F, mitochondrial [K09565; EC 5.2.1.8]
* 115932634: peptidyl-prolyl cis-trans isomerase F [K09565; EC 5.2.1.8]
* SEM1 (101152290): 26S proteasome complex subunit SEM1 [K10881]
* 109026848: 26S proteasome complex subunit SEM1-like [K10881]
* KAT5 (101151018): histone acetyltransferase KAT5 isoform X2 [K11304; EC 2.3.1.48]
* ATXN3L (101124367): ataxin-3-like protein [K11863; EC 3.4.22.-]
* ATXN3 (101136095): ataxin-3 isoform X1 [K11863; EC 3.4.22.-]
* NOP56 (101141149): nucleolar protein 56 isoform X1 [K14564]
* VDAC2 (101148105): voltage-dependent anion-selective channel protein 2 [K15040]
* VDAC3 (101142297): voltage-dependent anion-selective channel protein 3 isoform X2 [K15041]
* PDYN (101135782): proenkephalin-B [K15840]
* OPA1 (101134198): dynamin-like 120 kDa protein, mitochondrial isoform X3 [K17079; EC 3.6.5.5]
* RB1CC1 (101135212): RB1-inducible coiled-coil protein 1 isoform X1 [K17589]
* TWNK (101144386): twinkle mtDNA helicase isoform X1 [K17680; EC 5.6.2.3]
* ATG14 (101139523): beclin 1-associated autophagy-related key regulator [K17889]
* ATG2B (101134087): autophagy-related protein 2 homolog B isoform X1 [K17906]
* ATG2A (129525248): autophagy-related protein 2 [K17906]
* WIPI2 (101130514): WD repeat domain phosphoinositide-interacting protein 2 isoform X1 [K17908]
* WIPI1 (101148284): WD repeat domain phosphoinositide-interacting protein 1 [K17908]
* PUM2 (101127804): pumilio RNA-binding family [K17943]
* PUM1 (101138133): pumilio RNA-binding family [K17943]
* AMBRA1 (101144271): activating molecule in BECN1-regulated autophagy protein 1 isoform X1 [K17985]
* ATXN10 (101140528): ataxin-10 [K19323]
* BEAN1 (101131927): protein BEAN1 [K19324]
* PRKCB (101150691): protein kinase [K19662; EC 2.7.11.13]
* PRKCG (101139074): protein kinase [K19663; EC 2.7.11.13]
* ATG101 (101149461): autophagy-related protein 101 [K19730]
* VLDLR (101139335): very low-density lipoprotein receptor isoform X2 [K20053]
* DAB1 (101140190): disabled homolog 1 isoform X2 [K20054]
* CIC (101142394): protein capicua homolog isoform X1 [K20225]
* MCU (109028462): calcium uniporter protein, mitochondrial [K20858]
* NRBF2 (101138005): nuclear receptor-binding factor 2 isoform X1 [K21246]
* 101140067: LOW QUALITY PROTEIN: nuclear receptor-binding factor 2-like [K21246]
* ULK1 (101149691): serine/threonine-protein kinase ULK1 isoform X1 [K21357; EC 2.7.11.1]
* OMA1 (101143884): metalloendopeptidase OMA1, mitochondrial [K23010; EC 3.4.24.-]
* ATXN1 (101124588): ataxin-1 [K23616]
* ATXN1L (101147933): ataxin-1-like [K23616]
* ATXN2L (101136713): ataxin-2 [K23625]
* ATXN2 (101150173): ataxin-2 [K23625]
* FGF14 (101132503): fibroblast growth factor 14 [K23920]
* SPTBN2 (101124405): spectrin beta chain, non-erythrocytic 2 isoform X2 [K23932]
